Entner-Doudoroff pathway in Amycolatopsis vastitatis

Class: Carbohydrate metabolism. Proteins placed by automatic annotation (unreviewed entries).

Member: phosphogluconate dehydratase (EC 4.2.1.12). Genes: edd (CF165_37875, A0A229SS49)
  6-phospho-D-gluconate = 2-dehydro-3-deoxy-6-phospho-D-gluconate + H2O [RHEA:17277]
